MapMan bin: Protein homeostasis > proteolysis > serine-type peptidase activities > S8-class protease (subtilisin) families > protease (SBT6.1)
Species: Avicennia marina
Database: MapMan bin assignment (PLAZA 5.0)
Identifier: 19.4.2.1.6
Parent bin: Protein homeostasis > proteolysis > serine-type peptidase activities > S8-class protease (subtilisin) families

Genes assigned to this bin (1):
- MSTRG.19586
